Organism: Nocardia speluncae. Proteins placed by automatic annotation (unreviewed entries).

Member: apolipoprotein N-acyltransferase (EC 2.3.1.269). Genes: lnt (HGA13_04990, A0A846X882)
  N-terminal S-1,2-diacyl-sn-glyceryl-L-cysteinyl-[lipoprotein] + a glycerophospholipid = N-acyl-S-1,2-diacyl-sn-glyceryl-L-cysteinyl-[lipoprotein] + a 2-acyl-sn-glycero-3-phospholipid + H(+) [RHEA:48228]

Pathway: lipoprotein biosynthesis (N-acyl transfer) (protein modification) in Nocardia speluncae.
